# Steroid hormone biosynthesis - Astur gentilis (Northern goshawk)
KEGG pathway agen00140
Organism: Astur gentilis (Northern goshawk) (Eukaryotes > Animals > Birds > Accipitriformes)
Projected from a reference pathway through KEGG orthologs, so not all of it need apply to this organism.
Only part of this genome's gene assignments is listed here.
Class: Metabolism > Lipid metabolism

Steroid hormone biosynthesis, cholesterol => pregnenolone => progesterone (module M00107, complete in this genome):
(1) Cholesterol => 20alpha-Hydroxycholesterol. Cholesterol + Oxygen + 2 H+ + 2 Reduced adrenal ferredoxin <=> 20alpha-Hydroxycholesterol + H2O + 2 Oxidized adrenal ferredoxin (R01454, EC 1.14.15.6). Catalysed by cholesterol monooxygenase (side-chain-cleaving): CYP11A1 (126043946).
(2) 20alpha-Hydroxycholesterol => 20alpha,22beta-Dihydroxycholesterol. 20alpha-Hydroxycholesterol + Oxygen + 2 Reduced adrenal ferredoxin + 2 H+ <=> 20alpha,22beta-Dihydroxycholesterol + H2O + 2 Oxidized adrenal ferredoxin (R04854, EC 1.14.15.6). Catalysed by cholesterol monooxygenase (side-chain-cleaving): CYP11A1.
(3) From the substrate of step 1: Cholesterol => 22(R)-Hydroxycholesterol. Cholesterol + Oxygen + 2 Reduced adrenal ferredoxin + 2 H+ <=> 22(R)-Hydroxycholesterol + H2O + 2 Oxidized adrenal ferredoxin (R02723, EC 1.14.15.6). Catalysed by cholesterol monooxygenase (side-chain-cleaving): CYP11A1.
(4) 22(R)-Hydroxycholesterol => 20alpha,22beta-Dihydroxycholesterol. 22(R)-Hydroxycholesterol + Oxygen + 2 Reduced adrenal ferredoxin + 2 H+ <=> 20alpha,22beta-Dihydroxycholesterol + H2O + 2 Oxidized adrenal ferredoxin (R04855, EC 1.14.15.6). Catalysed by cholesterol monooxygenase (side-chain-cleaving): CYP11A1.
(5) 20alpha,22beta-Dihydroxycholesterol => Pregnenolone. 20alpha,22beta-Dihydroxycholesterol + Oxygen + 2 Reduced adrenal ferredoxin + 2 H+ <=> 4-Methylpentanal + Pregnenolone + 2 H2O + 2 Oxidized adrenal ferredoxin (R03933, EC 1.14.15.6). Catalysed by cholesterol monooxygenase (side-chain-cleaving): CYP11A1.
(6) Pregnenolone <=> Progesterone. Pregnenolone + NAD+ <=> Progesterone + NADH + H+ (R02216, EC 1.1.1.145, 5.3.3.1). Catalysed by 3beta-hydroxy-Delta5-steroid dehydrogenase / steroid Delta-isomerase: 126049087.

C19/C18-Steroid hormone biosynthesis, pregnenolone => androstenedione => estrone (module M00110, complete in this genome):
(1) Pregnenolone => 17alpha-Hydroxypregnenolone. Pregnenolone + [Reduced NADPH---hemoprotein reductase] + Oxygen <=> 17alpha-Hydroxypregnenolone + [Oxidized NADPH---hemoprotein reductase] + H2O (R03783, EC 1.14.14.19). Catalysed by steroid 17alpha-monooxygenase / 17alpha-hydroxyprogesterone deacetylase: CYP17A1 (126042899).
(2) 17alpha-Hydroxypregnenolone => Dehydroepiandrosterone. 17alpha-Hydroxypregnenolone + [Reduced NADPH---hemoprotein reductase] + Oxygen <=> Dehydroepiandrosterone + Acetate + [Oxidized NADPH---hemoprotein reductase] + H2O (R08517, EC 1.14.14.32). Catalysed by steroid 17alpha-monooxygenase / 17alpha-hydroxyprogesterone deacetylase: CYP17A1.
(3) Dehydroepiandrosterone => Androstenedione. Dehydroepiandrosterone + NAD+ <=> Androstenedione + NADH + H+ (R01837, EC 1.1.1.145, 5.3.3.1). Catalysed by 3beta-hydroxy-Delta5-steroid dehydrogenase / steroid Delta-isomerase: 126049087.
(4) Androstenedione => 19-Hydroxyandrost-4-ene-3,17-dione. Androstenedione + [Reduced NADPH---hemoprotein reductase] + Oxygen <=> 19-Hydroxyandrost-4-ene-3,17-dione + [Oxidized NADPH---hemoprotein reductase] + H2O (R01840, EC 1.14.14.14). Catalysed by aromatase: CYP19A1 (126043912).
(5) 19-Hydroxyandrost-4-ene-3,17-dione => 19-Oxoandrost-4-ene-3,17-dione. 19-Hydroxyandrost-4-ene-3,17-dione + [Reduced NADPH---hemoprotein reductase] + Oxygen <=> 19-Oxoandrost-4-ene-3,17-dione + [Oxidized NADPH---hemoprotein reductase] + 2 H2O (R04759, EC 1.14.14.14). Catalysed by aromatase: CYP19A1.
(6) 19-Oxoandrost-4-ene-3,17-dione => Estrone. 19-Oxoandrost-4-ene-3,17-dione + Oxygen + [Reduced NADPH---hemoprotein reductase] <=> Estrone + Formate + [Oxidized NADPH---hemoprotein reductase] + H2O (R02351, EC 1.14.14.14). Catalysed by aromatase: CYP19A1.

C19-Steroid hormone biosynthesis, pregnenolone => testosterone => dihydrotestosterone (module M00976, complete in this genome):
(1) Pregnenolone => 17alpha-Hydroxypregnenolone. Reaction R03783 (CYP17A1), as in step 1 of module M00110.
(2) 17alpha-Hydroxypregnenolone => Dehydroepiandrosterone. Reaction R08517 (CYP17A1), as in step 2 of module M00110.
(3) Dehydroepiandrosterone => Androstenedione. Reaction R01837 (126049087), as in step 3 of module M00110.
(4) Androstenedione <=> Testosterone. Testosterone + NAD+ <=> Androstenedione + NADH + H+ (R01836, EC 1.1.1.239). Catalysed by 17beta-estradiol 17-dehydrogenase / 3alpha(17beta)-hydroxysteroid dehydrogenase (NAD+): HSD17B2 (126040701); 17beta-estradiol 17-dehydrogenase / 3alpha(17beta)-hydroxysteroid dehydrogenase (NAD+) / 3-oxoacyl-[acyl-carrier protein] reductase alpha subunit: HSD17B8 (126034979). Alternatively: Testosterone + NADP+ <=> Androstenedione + NADPH + H+ (R01838, EC 1.1.1.64). Catalysed by testosterone 17beta-dehydrogenase (NADP+): HSD17B3 (126035888).
(5) Testosterone => Dihydrotestosterone. Dihydrotestosterone + NADP+ <=> Testosterone + NADPH + H+ (R02497, EC 1.3.1.22). Catalysed by 3-oxo-5-alpha-steroid 4-dehydrogenase 1: SRD5A1 (126048572); 3-oxo-5-alpha-steroid 4-dehydrogenase 2: SRD5A2 (126051524); 3-oxo-5-alpha-steroid 4-dehydrogenase 3 / polyprenol reductase: SRD5A3 (126051928).

C19-Steroid hormone biosynthesis (androgen backdoor pathway), pregnenolone => androsterone => dihydrotestosterone (module M00977, partly present):
(1) Pregnenolone => 17alpha-Hydroxypregnenolone. Reaction R03783 (CYP17A1), as in step 1 of module M00110.
(2) 17alpha-Hydroxypregnenolone <=> 17alpha-Hydroxyprogesterone. 17alpha-Hydroxypregnenolone + NAD+ <=> 17alpha-Hydroxyprogesterone + NADH + H+ (R03327, EC 1.1.1.145, 5.3.3.1). Catalysed by 3beta-hydroxy-Delta5-steroid dehydrogenase / steroid Delta-isomerase: 126049087.
(3) 17alpha-Hydroxyprogesterone => 5alpha-Pregnan-17alpha-ol-3,20-dione. 5alpha-Pregnan-17alpha-ol-3,20-dione + NADP+ <=> 17alpha-Hydroxyprogesterone + NADPH + H+ (R13215, EC 1.3.1.22). Catalysed by 3-oxo-5-alpha-steroid 4-dehydrogenase 1: SRD5A1.
(4) 5alpha-Pregnan-17alpha-ol-3,20-dione => 5alpha-Pregnane-3alpha,17alpha-diol-20-one. Reaction R13216 or R13217.
(5) 5alpha-Pregnane-3alpha,17alpha-diol-20-one => Androsterone. 5alpha-Pregnane-3alpha,17alpha-diol-20-one + [Reduced NADPH---hemoprotein reductase] + Oxygen <=> Androsterone + Acetate + [Oxidized NADPH---hemoprotein reductase] + H2O (R13218, EC 1.14.14.32). Catalysed by steroid 17alpha-monooxygenase / 17alpha-hydroxyprogesterone deacetylase: CYP17A1.
(6) Androsterone => Androstan-3alpha,17beta-diol. Androstan-3alpha,17beta-diol + NAD+ <=> Androsterone + NADH + H+ (R13039, EC 1.1.1.-). Catalysed by hydroxysteroid 17beta dehydrogenase 11: HSD17B11 (126044897). Alternatively: Androsterone + NADPH + H+ <=> Androstan-3alpha,17beta-diol + NADP+ (R13219, EC 1.1.1.64). Catalysed by testosterone 17beta-dehydrogenase (NADP+): HSD17B3.
(7) Androstan-3alpha,17beta-diol <=> Dihydrotestosterone. Androstan-3alpha,17beta-diol + NAD+ <=> Dihydrotestosterone + NADH + H+ (R04330, EC 1.1.1.-). Catalysed by 11-cis-retinol dehydrogenase / 3alpha-hydroxysteroid dehydrogenase: RDH5 (126046456); retinol dehydrogenase / 3alpha-hydroxysteroid dehydrogenase: 126039555.

C21-Steroid hormone biosynthesis, progesterone => cortisol/cortisone (module M00109, partly present):
(1) Progesterone => 17alpha-Hydroxyprogesterone. Progesterone + [Reduced NADPH---hemoprotein reductase] + Oxygen <=> 17alpha-Hydroxyprogesterone + [Oxidized NADPH---hemoprotein reductase] + H2O (R02211, EC 1.14.14.19). Catalysed by steroid 17alpha-monooxygenase / 17alpha-hydroxyprogesterone deacetylase: CYP17A1.
(2) 17alpha-Hydroxyprogesterone => 11-Deoxycortisol. 17alpha-Hydroxyprogesterone + [Reduced NADPH---hemoprotein reductase] + Oxygen <=> 11-Deoxycortisol + [Oxidized NADPH---hemoprotein reductase] + H2O (R03326, EC 1.14.14.16). Catalysed by steroid 21-monooxygenase: CYP21A2 (126034835).
(3) 11-Deoxycortisol => Cortisol. Reaction R02843.
(4) Cortisol => Cortisone. Cortisol + NAD+ <=> Cortisone + NADH + H+ (R02834, EC 1.1.1.-). Catalysed by corticosteroid 11-beta-dehydrogenase isozyme 2: HSD11B2 (126041385). Alternatively: Cortisol + NADP+ <=> Cortisone + NADPH + H+ (R02836, EC 1.1.1.146). Catalysed by corticosteroid 11-beta-dehydrogenase isozyme 1: HSD11B1L (126041659), 126052092, 126052462.

Further reactions:
- Progesterone => 11-Deoxycorticosterone. Progesterone + [Reduced NADPH---hemoprotein reductase] + Oxygen <=> 11-Deoxycorticosterone + [Oxidized NADPH---hemoprotein reductase] + H2O (R02213, EC 1.14.14.16). Catalysed by steroid 21-monooxygenase: CYP21A2.
- Pregnenolone => 21-Hydroxypregnenolone. Pregnenolone + [Reduced NADPH---hemoprotein reductase] + Oxygen <=> 21-Hydroxypregnenolone + [Oxidized NADPH---hemoprotein reductase] + H2O (R03784, EC 1.14.14.16). Catalysed by steroid 21-monooxygenase: CYP21A2.
- 21-Hydroxypregnenolone => 11-Deoxycorticosterone. 21-Hydroxypregnenolone + NAD+ <=> 11-Deoxycorticosterone + NADH + H+ (R04163, EC 1.1.1.145, 5.3.3.1). Catalysed by 3beta-hydroxy-Delta5-steroid dehydrogenase / steroid Delta-isomerase: 126049087.
- 11-Deoxycorticosterone => 5alpha-Dihydrodeoxycorticosterone. 11-Deoxycorticosterone + NADPH + H+ <=> 5alpha-Dihydrodeoxycorticosterone + NADP+ (R08954, EC 1.3.1.22). Catalysed by 3-oxo-5-alpha-steroid 4-dehydrogenase 1: SRD5A1; 3-oxo-5-alpha-steroid 4-dehydrogenase 2: SRD5A2; 3-oxo-5-alpha-steroid 4-dehydrogenase 3 / polyprenol reductase: SRD5A3.
- Pregnenolone => 3beta-Hydroxypregn-5-en-20-one sulfate. Pregnenolone + Sulfate <=> 3beta-Hydroxypregn-5-en-20-one sulfate + H2O (R08942, EC 3.1.6.2). Catalysed by steryl-sulfatase: STS (126053066).
- Pregnenolone => 7alpha-Hydroxypregnenolone. Pregnenolone + NADPH + H+ + Oxygen <=> 7alpha-Hydroxypregnenolone + NADP+ + H2O (R08943, EC 1.14.14.29). Catalysed by 25/26-hydroxycholesterol 7alpha-hydroxylase: CYP7B1 (126050177).
- Pregnenolone => 3beta-Hydroxypregn-5-en-20-one sulfate. Pregnenolone + 3'-Phosphoadenylyl sulfate <=> 3beta-Hydroxypregn-5-en-20-one sulfate + Adenosine 3',5'-bisphosphate (R08978, EC 2.8.2.2). Catalysed by alcohol sulfotransferase: SULT2B1 (126034857), 126037443.
- 17alpha-Hydroxypregnenolone => 17alpha,21-Dihydroxypregnenolone. 17alpha-Hydroxypregnenolone + [Reduced NADPH---hemoprotein reductase] + Oxygen <=> 17alpha,21-Dihydroxypregnenolone + [Oxidized NADPH---hemoprotein reductase] + H2O (R04675, EC 1.14.14.16). Catalysed by steroid 21-monooxygenase: CYP21A2.
- 17alpha,21-Dihydroxypregnenolone => 11-Deoxycortisol. 11-Deoxycortisol + H+ + NADH <=> 17alpha,21-Dihydroxypregnenolone + NAD+ (R04849, EC 1.1.1.145, 5.3.3.1). Catalysed by 3beta-hydroxy-Delta5-steroid dehydrogenase / steroid Delta-isomerase: 126049087.
- 11beta,17alpha,21-Trihydroxypregnenolone => Cortisol. Cortisol + H+ + NADH <=> 11beta,17alpha,21-Trihydroxypregnenolone + NAD+ (R02840, EC 1.1.1.145, 5.3.3.1). Catalysed by 3beta-hydroxy-Delta5-steroid dehydrogenase / steroid Delta-isomerase: 126049087.
- Cortisol => Dihydrocortisol. Dihydrocortisol + NADP+ <=> Cortisol + NADPH + H+ (R02841, EC 1.3.1.3). Catalysed by 3-oxo-5-beta-steroid 4-dehydrogenase: AKR1D1 (126047868).
- 11beta-Hydroxyandrost-4-ene-3,17-dione => Adrenosterone. 11beta-Hydroxyandrost-4-ene-3,17-dione + NADP+ <=> Adrenosterone + NADPH + H+ (R04758, EC 1.1.1.146). Catalysed by corticosteroid 11-beta-dehydrogenase isozyme 1: HSD11B1L, 126052092, 126052462.
- 11beta-Hydroxyandrost-4-ene-3,17-dione => 11beta,17beta-Dihydroxy-4-androsten-3-one. 11beta,17beta-Dihydroxy-4-androsten-3-one + NAD+ <=> 11beta-Hydroxyandrost-4-ene-3,17-dione + NADH + H+ (R08945, EC 1.1.1.62). Catalysed by 17beta-estradiol 17-dehydrogenase: HSD17B1 (126038657); 17beta-estradiol 17-dehydrogenase / very-long-chain 3-oxoacyl-CoA reductase: HSD17B12 (126049420); 17beta-estradiol 17-dehydrogenase / 3alpha(17beta)-hydroxysteroid dehydrogenase (NAD+): HSD17B2; 17beta-estradiol 17-dehydrogenase / 3alpha(17beta)-hydroxysteroid dehydrogenase (NAD+) / 3-oxoacyl-[acyl-carrier protein] reductase alpha subunit: HSD17B8; 17beta-estradiol 17-dehydrogenase / 3beta-hydroxysteroid 3-dehydrogenase: HSD17B7 (126041842).
- 11beta-Hydroxyandrost-4-ene-3,17-dione => 11beta,17beta-Dihydroxy-4-androsten-3-one. 11beta,17beta-Dihydroxy-4-androsten-3-one + NADP+ <=> 11beta-Hydroxyandrost-4-ene-3,17-dione + NADPH + H+ (R08980, EC 1.1.1.62). Catalysed by 17beta-estradiol 17-dehydrogenase: HSD17B1; 17beta-estradiol 17-dehydrogenase / very-long-chain 3-oxoacyl-CoA reductase: HSD17B12; 17beta-estradiol 17-dehydrogenase / 3alpha(17beta)-hydroxysteroid dehydrogenase (NAD+): HSD17B2; 17beta-estradiol 17-dehydrogenase / 3alpha(17beta)-hydroxysteroid dehydrogenase (NAD+) / 3-oxoacyl-[acyl-carrier protein] reductase alpha subunit: HSD17B8; 17beta-estradiol 17-dehydrogenase / 3beta-hydroxysteroid 3-dehydrogenase: HSD17B7.
- 21-Deoxycortisol => Cortisol. 21-Deoxycortisol + [Reduced NADPH---hemoprotein reductase] + Oxygen <=> Cortisol + [Oxidized NADPH---hemoprotein reductase] + H2O (R02838, EC 1.14.14.16). Catalysed by steroid 21-monooxygenase: CYP21A2.
- 21-Deoxycortisol => 11beta-Hydroxyandrost-4-ene-3,17-dione. 21-Deoxycortisol + [Reduced NADPH---hemoprotein reductase] + Oxygen <=> 11beta-Hydroxyandrost-4-ene-3,17-dione + Acetate + [Oxidized NADPH---hemoprotein reductase] + H2O (R13460, EC 1.14.14.32). Catalysed by steroid 17alpha-monooxygenase / 17alpha-hydroxyprogesterone deacetylase: CYP17A1.
- 17alpha-Hydroxyprogesterone => Androstenedione. 17alpha-Hydroxyprogesterone + [Reduced NADPH---hemoprotein reductase] + Oxygen <=> Androstenedione + Acetate + [Oxidized NADPH---hemoprotein reductase] + H2O (R08518, EC 1.14.14.32). Catalysed by steroid 17alpha-monooxygenase / 17alpha-hydroxyprogesterone deacetylase: CYP17A1.
- Androstenedione => 5beta-Androstane-3,17-dione. 5beta-Androstane-3,17-dione + NADP+ <=> H+ + NADPH + Androstenedione (R01835, EC 1.3.1.3). Catalysed by 3-oxo-5-beta-steroid 4-dehydrogenase: AKR1D1.
- Etiocholanolone => Etiocholan-3alpha-ol-17-one 3-glucuronide. Etiocholanolone + UDP-glucuronate <=> Etiocholan-3alpha-ol-17-one 3-glucuronide + UDP (R04352, EC 2.4.1.17). Catalysed by glucuronosyltransferase: 126038518, 126044679.
- Androstenedione => 5alpha-Androstane-3,17-dione. 5alpha-Androstane-3,17-dione + NADP+ <=> Androstenedione + NADPH + H+ (R10242, EC 1.3.1.22). Catalysed by 3-oxo-5-alpha-steroid 4-dehydrogenase 1: SRD5A1; 3-oxo-5-alpha-steroid 4-dehydrogenase 2: SRD5A2; 3-oxo-5-alpha-steroid 4-dehydrogenase 3 / polyprenol reductase: SRD5A3.
- 5alpha-Androstane-3,17-dione => Androsterone. Androsterone + NAD+ <=> 5alpha-Androstane-3,17-dione + NADH + H+ (R02476, EC 1.1.1.-). Catalysed by 11-cis-retinol dehydrogenase / 3alpha-hydroxysteroid dehydrogenase: RDH5; retinol dehydrogenase / 3alpha-hydroxysteroid dehydrogenase: 126039555.
- Androsterone => Androsterone glucuronide. Androsterone + UDP-glucuronate <=> Androsterone glucuronide + UDP (R02478, EC 2.4.1.17). Catalysed by glucuronosyltransferase: 126038518, 126044679.
- 5alpha-Androstane-3,17-dione => Dihydrotestosterone. 5alpha-Androstane-3,17-dione + NADPH + H+ <=> Dihydrotestosterone + NADP+ (R13220, EC 1.1.1.64). Catalysed by testosterone 17beta-dehydrogenase (NADP+): HSD17B3.
- Cholesterol => Cholesterol sulfate. Cholesterol + Sulfate <=> Cholesterol sulfate + H2O (R08941, EC 3.1.6.2). Catalysed by steryl-sulfatase: STS.
- Cholesterol => Cholesterol sulfate. Cholesterol + 3'-Phosphoadenylyl sulfate <=> Cholesterol sulfate + Adenosine 3',5'-bisphosphate (R08977, EC 2.8.2.2). Catalysed by alcohol sulfotransferase: SULT2B1, 126037443.
- 20alpha-Hydroxycholesterol => 17alpha,20alpha-Dihydroxycholesterol. 20alpha-Hydroxycholesterol + [Reduced NADPH---hemoprotein reductase] + Oxygen <=> 17alpha,20alpha-Dihydroxycholesterol + [Oxidized NADPH---hemoprotein reductase] + H2O (R04853, EC 1.14.14.19). Catalysed by steroid 17alpha-monooxygenase / 17alpha-hydroxyprogesterone deacetylase: CYP17A1.
- 17alpha,20alpha-Dihydroxycholesterol => 4-Methylpentanal + 17alpha-Hydroxypregnenolone. 17alpha,20alpha-Dihydroxycholesterol + 2 Oxygen + 4 H+ + 4 Reduced adrenal ferredoxin <=> 17alpha-Hydroxypregnenolone + 4-Methylpentanal + 3 H2O + 4 Oxidized adrenal ferredoxin (R04676, EC 1.14.15.6). Catalysed by cholesterol monooxygenase (side-chain-cleaving): CYP11A1.
- Progesterone => 5alpha-Pregnane-3,20-dione. 5alpha-Pregnane-3,20-dione + NADP+ <=> Progesterone + NADPH + H+ (R02208, EC 1.3.1.22). Catalysed by 3-oxo-5-alpha-steroid 4-dehydrogenase 1: SRD5A1; 3-oxo-5-alpha-steroid 4-dehydrogenase 2: SRD5A2; 3-oxo-5-alpha-steroid 4-dehydrogenase 3 / polyprenol reductase: SRD5A3.
- Allopregnanolone => 5alpha-Pregnane-3alpha,17alpha-diol-20-one. Allopregnanolone + [Reduced NADPH---hemoprotein reductase] + Oxygen <=> 5alpha-Pregnane-3alpha,17alpha-diol-20-one + [Oxidized NADPH---hemoprotein reductase] + H2O (R13213, EC 1.14.14.19). Catalysed by steroid 17alpha-monooxygenase / 17alpha-hydroxyprogesterone deacetylase: CYP17A1.
- 5alpha-Pregnane-3,20-dione => 5alpha-Pregnan-17alpha-ol-3,20-dione. 5alpha-Pregnane-3,20-dione + [Reduced NADPH---hemoprotein reductase] + Oxygen <=> 5alpha-Pregnan-17alpha-ol-3,20-dione + [Oxidized NADPH---hemoprotein reductase] + H2O (R13212, EC 1.14.14.19). Catalysed by steroid 17alpha-monooxygenase / 17alpha-hydroxyprogesterone deacetylase: CYP17A1.
- Progesterone <=> 5beta-Pregnane-3,20-dione. 5beta-Pregnane-3,20-dione + Acceptor <=> Progesterone + Reduced acceptor (R02215, EC 1.3.99.6). Catalysed by 3-oxo-5-beta-steroid 4-dehydrogenase: AKR1D1.
- 11beta-Hydroxyprogesterone => Corticosterone. 11beta-Hydroxyprogesterone + [Reduced NADPH---hemoprotein reductase] + Oxygen <=> Corticosterone + [Oxidized NADPH---hemoprotein reductase] + H2O (R03849, EC 1.14.14.16). Catalysed by steroid 21-monooxygenase: CYP21A2.
- Corticosterone => 11-Dehydrocorticosterone. Corticosterone + NAD+ <=> 11-Dehydrocorticosterone + NADH + H+ (R03847, EC 1.1.1.-). Catalysed by corticosteroid 11-beta-dehydrogenase isozyme 2: HSD11B2.
- Corticosterone => 11-Dehydrocorticosterone. Corticosterone + NADP+ <=> 11-Dehydrocorticosterone + NADPH + H+ (R03848, EC 1.1.1.146). Catalysed by corticosteroid 11-beta-dehydrogenase isozyme 1: HSD11B1L, 126052092, 126052462.
- 11beta-Hydroxyprogesterone => 21-Deoxycortisol. 21-Deoxycortisol + [Oxidized NADPH---hemoprotein reductase] + H2O <=> 11beta-Hydroxyprogesterone + [Reduced NADPH---hemoprotein reductase] + Oxygen (R04852, EC 1.14.14.19). Catalysed by steroid 17alpha-monooxygenase / 17alpha-hydroxyprogesterone deacetylase: CYP17A1.
- Progesterone => 5beta-Pregnane-3,20-dione. Progesterone + NADPH + H+ <=> 5beta-Pregnane-3,20-dione + NADP+ (R02219, EC 1.3.1.3). Catalysed by 3-oxo-5-beta-steroid 4-dehydrogenase: AKR1D1.
- Dehydroepiandrosterone => Dehydroepiandrosterone sulfate. 3'-Phosphoadenylyl sulfate + Dehydroepiandrosterone <=> Adenosine 3',5'-bisphosphate + Dehydroepiandrosterone sulfate (R03405, EC 2.8.2.2). Catalysed by alcohol sulfotransferase: SULT2B1, 126037443.
- Dehydroepiandrosterone sulfate => Dehydroepiandrosterone. Dehydroepiandrosterone sulfate + H2O <=> Dehydroepiandrosterone + Sulfate (R03404, EC 3.1.6.2). Catalysed by steryl-sulfatase: STS.
- Androstenediol => Testosterone. Testosterone + H+ + NADH <=> Androstenediol + NAD+ (R02499, EC 1.1.1.145, 5.3.3.1). Catalysed by 3beta-hydroxy-Delta5-steroid dehydrogenase / steroid Delta-isomerase: 126049087.
- Testosterone => 5beta-Dihydrotestosterone. 5beta-Dihydrotestosterone + NADP+ <=> Testosterone + NADPH + H+ (R02498, EC 1.3.1.3). Catalysed by 3-oxo-5-beta-steroid 4-dehydrogenase: AKR1D1.
- Testosterone => 19-Hydroxytestosterone. Testosterone + [Reduced NADPH---hemoprotein reductase] + Oxygen <=> 19-Hydroxytestosterone + [Oxidized NADPH---hemoprotein reductase] + H2O (R02501, EC 1.14.14.14). Catalysed by aromatase: CYP19A1.
- 19-Hydroxytestosterone => 19-Oxotestosterone. 19-Hydroxytestosterone + [Reduced NADPH---hemoprotein reductase] + Oxygen <=> 19-Oxotestosterone + [Oxidized NADPH---hemoprotein reductase] + 2 H2O (R04761, EC 1.14.14.14). Catalysed by aromatase: CYP19A1.
- 19-Oxotestosterone => Estradiol-17beta. 19-Oxotestosterone + Oxygen + [Reduced NADPH---hemoprotein reductase] <=> Estradiol-17beta + Formate + [Oxidized NADPH---hemoprotein reductase] + H2O (R03087, EC 1.14.14.14). Catalysed by aromatase: CYP19A1.
- Estradiol-17beta <=> Estrone. Estradiol-17beta + NAD+ <=> Estrone + NADH + H+ (R02352, EC 1.1.1.62). Catalysed by 17beta-estradiol 17-dehydrogenase: HSD17B1; 17beta-estradiol 17-dehydrogenase / very-long-chain 3-oxoacyl-CoA reductase: HSD17B12; 17beta-estradiol 17-dehydrogenase / 3alpha(17beta)-hydroxysteroid dehydrogenase (NAD+): HSD17B2; 17beta-estradiol 17-dehydrogenase / 3alpha(17beta)-hydroxysteroid dehydrogenase (NAD+) / 3-oxoacyl-[acyl-carrier protein] reductase alpha subunit: HSD17B8; 17beta-estradiol 17-dehydrogenase / 3beta-hydroxysteroid 3-dehydrogenase: HSD17B7.
- 2-Hydroxyestrone => 2-Methoxyestrone. 2-Hydroxyestrone + S-Adenosyl-L-methionine <=> 2-Methoxyestrone + S-Adenosyl-L-homocysteine (R04762, EC 2.1.1.6). Catalysed by catechol O-methyltransferase: COMT (126040668), 126048347.
- 2-Methoxyestrone => 2-Methoxyestrone 3-glucuronide. 2-Methoxyestrone + UDP-glucuronate <=> 2-Methoxyestrone 3-glucuronide + UDP (R04353, EC 2.4.1.17). Catalysed by glucuronosyltransferase: 126038518, 126044679.
- Estrone => 16alpha-Hydroxyestrone. Estrone + H+ + Oxygen + NADPH <=> 16alpha-Hydroxyestrone + NADP+ + H2O (R02356, EC 1.14.14.1). Catalysed by cytochrome P450 family 3 subfamily A: 126034276, 126034277.
- Estrone => Estrone glucuronide. Estrone + UDP-glucuronate <=> Estrone glucuronide + UDP (R02358, EC 2.4.1.17). Catalysed by glucuronosyltransferase: 126038518, 126044679.
- Estradiol-17beta <=> Estrone. Estradiol-17beta + NADP+ <=> Estrone + NADPH + H+ (R02353, EC 1.1.1.62). Catalysed by 17beta-estradiol 17-dehydrogenase: HSD17B1; 17beta-estradiol 17-dehydrogenase / very-long-chain 3-oxoacyl-CoA reductase: HSD17B12; 17beta-estradiol 17-dehydrogenase / 3alpha(17beta)-hydroxysteroid dehydrogenase (NAD+): HSD17B2; 17beta-estradiol 17-dehydrogenase / 3alpha(17beta)-hydroxysteroid dehydrogenase (NAD+) / 3-oxoacyl-[acyl-carrier protein] reductase alpha subunit: HSD17B8; 17beta-estradiol 17-dehydrogenase / 3beta-hydroxysteroid 3-dehydrogenase: HSD17B7.
- Estradiol-17beta => 2-Hydroxyestradiol. Estradiol-17beta + H+ + Oxygen + NADH <=> 2-Hydroxyestradiol + NAD+ + H2O (R03088, EC 1.14.14.1). Catalysed by cytochrome P450 family 1 subfamily B1: CYP1B1 (126051773).
- 2-Hydroxyestradiol => 2-Methoxy-17beta-estradiol. 2-Hydroxyestradiol + S-Adenosyl-L-methionine <=> 2-Methoxy-17beta-estradiol + S-Adenosyl-L-homocysteine (R04764, EC 2.1.1.6). Catalysed by catechol O-methyltransferase: COMT, 126048347.
- 2-Methoxy-17beta-estradiol => 2-Methoxy-estradiol-17beta 3-glucuronide. 2-Methoxy-17beta-estradiol + UDP-glucuronate <=> 2-Methoxy-estradiol-17beta 3-glucuronide + UDP (R04354, EC 2.4.1.17). Catalysed by glucuronosyltransferase: 126038518, 126044679.
- Estriol <=> 16alpha-Hydroxyestrone. Estriol + NAD+ <=> 16alpha-Hydroxyestrone + NADH + H+ (R04681, EC 1.1.1.62). Catalysed by 17beta-estradiol 17-dehydrogenase: HSD17B1; 17beta-estradiol 17-dehydrogenase / very-long-chain 3-oxoacyl-CoA reductase: HSD17B12; 17beta-estradiol 17-dehydrogenase / 3alpha(17beta)-hydroxysteroid dehydrogenase (NAD+): HSD17B2; 17beta-estradiol 17-dehydrogenase / 3alpha(17beta)-hydroxysteroid dehydrogenase (NAD+) / 3-oxoacyl-[acyl-carrier protein] reductase alpha subunit: HSD17B8; 17beta-estradiol 17-dehydrogenase / 3beta-hydroxysteroid 3-dehydrogenase: HSD17B7.
- Estriol <=> 16alpha-Hydroxyestrone. Estriol + NADP+ <=> 16alpha-Hydroxyestrone + NADPH + H+ (R04682, EC 1.1.1.62). Catalysed by 17beta-estradiol 17-dehydrogenase: HSD17B1; 17beta-estradiol 17-dehydrogenase / very-long-chain 3-oxoacyl-CoA reductase: HSD17B12; 17beta-estradiol 17-dehydrogenase / 3alpha(17beta)-hydroxysteroid dehydrogenase (NAD+): HSD17B2; 17beta-estradiol 17-dehydrogenase / 3alpha(17beta)-hydroxysteroid dehydrogenase (NAD+) / 3-oxoacyl-[acyl-carrier protein] reductase alpha subunit: HSD17B8; 17beta-estradiol 17-dehydrogenase / 3beta-hydroxysteroid 3-dehydrogenase: HSD17B7.
- Estriol => 16-Glucuronide-estriol. UDP-glucuronate + Estriol <=> UDP + 16-Glucuronide-estriol (R04683, EC 2.4.1.17). Catalysed by glucuronosyltransferase: 126038518, 126044679.
- Estradiol-17beta => 2-Hydroxyestradiol. Estradiol-17beta + H+ + Oxygen + NADPH <=> 2-Hydroxyestradiol + NADP+ + H2O (R03090, EC 1.14.14.1). Catalysed by cytochrome P450 family 1 subfamily B1: CYP1B1.
- Estradiol-17beta => Estradiol-17beta 3-glucuronide. Estradiol-17beta + UDP-glucuronate <=> Estradiol-17beta 3-glucuronide + UDP (R03091, EC 2.4.1.17). Catalysed by glucuronosyltransferase: 126038518, 126044679.
- Testosterone => Testosterone glucuronide. Testosterone + UDP-glucuronate <=> Testosterone glucuronide + UDP (R02502, EC 2.4.1.17). Catalysed by glucuronosyltransferase: 126038518, 126044679.
- Dehydroepiandrosterone <=> 16alpha-Hydroxydehydroepiandrosterone. Dehydroepiandrosterone + H+ + Oxygen + NADPH <=> 16alpha-Hydroxydehydroepiandrosterone + NADP+ + H2O (R03408, EC 1.14.14.1). Catalysed by cytochrome P450 family 2 subfamily C: 126042554, 126043766; cytochrome P450 family 2 subfamily D: CYP2D6 (126047854); cytochrome P450 family 3 subfamily A: 126034276, 126034277.
- 16alpha-Hydroxydehydroepiandrosterone => 16alpha-Hydroxyandrost-4-ene-3,17-dione. 16alpha-Hydroxyandrost-4-ene-3,17-dione + H+ + NADH <=> 16alpha-Hydroxydehydroepiandrosterone + NAD+ (R04678, EC 1.1.1.145, 5.3.3.1). Catalysed by 3beta-hydroxy-Delta5-steroid dehydrogenase / steroid Delta-isomerase: 126049087.
- Dehydroepiandrosterone => 7alpha-Hydroxydehydroepiandrosterone. Dehydroepiandrosterone + Oxygen + [Reduced NADPH---hemoprotein reductase] <=> 7alpha-Hydroxydehydroepiandrosterone + [Oxidized NADPH---hemoprotein reductase] + H2O (R08961, EC 1.14.14.23). Catalysed by cholesterol 7alpha-monooxygenase: CYP7A1 (126047246).
- Aldosterone => 11beta,21-Dihydroxy-3,20-oxo-5beta-pregnan-18-al. 11beta,21-Dihydroxy-3,20-oxo-5beta-pregnan-18-al + NADP+ <=> Aldosterone + NADPH + H+ (R03713, EC 1.3.1.3). Catalysed by 3-oxo-5-beta-steroid 4-dehydrogenase: AKR1D1.
- Cortisone => 17alpha,21-Dihydroxy-5beta-pregnane-3,11,20-trione. 17alpha,21-Dihydroxy-5beta-pregnane-3,11,20-trione + NADP+ <=> Cortisone + NADPH + H+ (R02893, EC 1.3.1.3). Catalysed by 3-oxo-5-beta-steroid 4-dehydrogenase: AKR1D1.
- Tetrahydrocorticosterone => 3alpha,21-Dihydroxy-5beta-pregnane-11,20-dione. Tetrahydrocorticosterone + NADP+ <=> 3alpha,21-Dihydroxy-5beta-pregnane-11,20-dione + NADPH + H+ (R04840, EC 1.1.1.146). Catalysed by corticosteroid 11-beta-dehydrogenase isozyme 1: HSD11B1L, 126052092, 126052462.

Other genes on the map:
- DHRS11 (126039349): dehydrogenase/reductase SDR family member 11 isoform X1 [K22970; EC 1.1.1.62, 1.1.1.270]

Modules complete in this genome:
- Steroid hormone biosynthesis, cholesterol => pregnenolone => progesterone (M00107)
- C19/C18-Steroid hormone biosynthesis, pregnenolone => androstenedione => estrone (M00110)
- C19-Steroid hormone biosynthesis, pregnenolone => testosterone => dihydrotestosterone (M00976)
